5-phospho-alpha-D-ribose 1-diphosphate biosynthesis in Microlunatus antarcticus

Class: Metabolic intermediate biosynthesis. Proteins placed by automatic annotation (unreviewed entries).

Sub-pathway: 5-phospho-alpha-D-ribose 1-diphosphate from D-ribose 5-phosphate (route I)
Step 1 of 1: ribose-phosphate diphosphokinase (EC 2.7.6.1). Genes: prs (FHX39_003547, A0A7W5JYE1)
  D-ribose 5-phosphate + ATP = 5-phospho-alpha-D-ribose 1-diphosphate + AMP + H(+) [RHEA:15609]
